A KEGG organism pathway
Organism: Tepidimonas taiwanensis (Prokaryotes > Bacteria > Betaproteobacteria > Tepidimonas)
Projected from a reference pathway through KEGG orthologs, so not all of it need apply to this organism.

Reaction sequence 1 (genes listed for only part of it):
1) Malonyl-[acyl-carrier protein] => Malonyl-[acp] methyl ester. S-Adenosyl-L-methionine + Malonyl-[acyl-carrier protein] <=> S-Adenosyl-L-homocysteine + Malonyl-[acp] methyl ester (R09543, EC 2.1.1.197). Catalysed by malonyl-CoA O-methyltransferase: LCC91_08520.
2) Malonyl-[acp] methyl ester => 3-Ketoglutaryl-[acp] methyl ester. Malonyl-[acp] methyl ester + Malonyl-[acyl-carrier protein] <=> 3-Ketoglutaryl-[acp] methyl ester + CO2 + Acyl-carrier protein (R10115, EC 2.3.1.179). Catalysed by 3-oxoacyl-[acyl-carrier-protein] synthase II: fabF (LCC91_09830).
3) 3-Ketoglutaryl-[acp] methyl ester => 3-Hydroxyglutaryl-[acp] methyl ester. 3-Ketoglutaryl-[acp] methyl ester + NADPH + H+ <=> 3-Hydroxyglutaryl-[acp] methyl ester + NADP+ (R10116, EC 1.1.1.100). Catalysed by 3-oxoacyl-[acyl-carrier protein] reductase: LCC91_09255, fabG (LCC91_09840).
4) 3-Hydroxyglutaryl-[acp] methyl ester => Enoylglutaryl-[acp] methyl ester. 3-Hydroxyglutaryl-[acp] methyl ester <=> Enoylglutaryl-[acp] methyl ester + H2O (R10117, EC 4.2.1.59). Catalysed by 3-hydroxyacyl-[acyl-carrier-protein] dehydratase: fabZ (LCC91_05810).
5) Enoylglutaryl-[acp] methyl ester => Glutaryl-[acp] methyl ester. Enoylglutaryl-[acp] methyl ester + NADPH + H+ <=> Glutaryl-[acp] methyl ester + NADP+ (R10118, EC 1.3.1.10). Catalysed by enoyl-[acyl-carrier protein] reductase I: fabI (LCC91_05730).
6) Glutaryl-[acp] methyl ester => 3-Ketopimeloyl-[acp] methyl ester. Glutaryl-[acp] methyl ester + Malonyl-[acyl-carrier protein] <=> 3-Ketopimeloyl-[acp] methyl ester + CO2 + Acyl-carrier protein (R10119, EC 2.3.1.179). Catalysed by 3-oxoacyl-[acyl-carrier-protein] synthase II: fabF.
7) 3-Ketopimeloyl-[acp] methyl ester => 3-Hydroxypimeloyl-[acp] methyl ester. 3-Ketopimeloyl-[acp] methyl ester + NADPH + H+ <=> 3-Hydroxypimeloyl-[acp] methyl ester + NADP+ (R10120, EC 1.1.1.100). Catalysed by 3-oxoacyl-[acyl-carrier protein] reductase: LCC91_09255, fabG.
8) 3-Hydroxypimeloyl-[acp] methyl ester => Enoylpimeloyl-[acp] methyl ester. 3-Hydroxypimeloyl-[acp] methyl ester <=> Enoylpimeloyl-[acp] methyl ester + H2O (R10121, EC 4.2.1.59). Catalysed by 3-hydroxyacyl-[acyl-carrier-protein] dehydratase: fabZ.
9) Enoylpimeloyl-[acp] methyl ester => Pimeloyl-[acyl-carrier protein] methyl ester. Enoylpimeloyl-[acp] methyl ester + NADPH + H+ <=> Pimeloyl-[acyl-carrier protein] methyl ester + NADP+ (R10122, EC 1.3.1.10). Catalysed by enoyl-[acyl-carrier protein] reductase I: fabI.
10) Pimeloyl-[acyl-carrier protein] methyl ester => Pimeloyl-[acyl-carrier protein]. Reaction R09725. No gene is listed for this step.

Further reactions:
- Dethiobiotin => Biotin. Dethiobiotin + Sulfur donor + 2 S-Adenosyl-L-methionine + 2 e- + 2 H+ <=> Biotin + 2 L-Methionine + 2 5'-Deoxyadenosine (R01078, EC 2.8.1.6). Catalysed by biotin synthase: bioB (LCC91_06130).
- Biotin => Biotinyl-5'-AMP. ATP + Biotin <=> Diphosphate + Biotinyl-5'-AMP (R01074, EC 6.3.4.15). Catalysed by BirA family transcriptional regulator, biotin operon repressor / biotin---[acetyl-CoA-carboxylase] ligase: LCC91_13750.
- Biotinyl-5'-AMP => Holo-[carboxylase]. Biotinyl-5'-AMP + Apo-[carboxylase] <=> AMP + Holo-[carboxylase] (R05145, EC 6.3.4.15). Catalysed by BirA family transcriptional regulator, biotin operon repressor / biotin---[acetyl-CoA-carboxylase] ligase: LCC91_13750.

The pathway described above: Biotin metabolism - Tepidimonas taiwanensis
KEGG pathway ttw00780
Class: Metabolism > Metabolism of cofactors and vitamins

Biotin (vitamin H or vitamin B7) is the essential cofactor of biotin-dependent carboxylases, such as pyruvate carboxylase and acetyl-CoA carboxylase. Mammals cannot synthesize biotin, while in bacteria, fungi, and plants it is synthesized from pimelate thioester through different pathways. In E. coli and many organisms, pimelate thioester is derived from malonyl-ACP. The pathway starts with the methylation to malonyl-ACP methyl ester, followed by the fatty acid chain elongation cycle to form pimeloyl-ACP methyl ester, which is then demethylated to form pimeloyl-ACP. Pimeloyl-ACP is converted to biotin through the final four steps in the biotin bicyclic ring assembly, which are conserved among biotin-producing organisms. In B. subtilis, biotin is derived from pimeloyl-ACP formed by oxidative cleavage of long-chain acyl-ACPs. Some bacteria synthesize biotin from pimeloyl-CoA derived from pimelate. Biotin is covalently attached to biotin-dependent carboxylase by biotin protein ligase, also known as holocarboxylase synthase in mammals, to form an active holocarboxylase. After degradation of the biotinylated carboxylase into biocytin, it is further degraded by biotinidase to release free biotin, which is recycled in holocarboxylase synthesis. Biotin is catabolized by beta-oxidation of the valeric acid side chain or oxidation of sulfur in the heterocyclic ring.
